Organism: Lachnospira pectinoschiza. Proteins placed by automatic annotation (unreviewed entries).

Sub-pathway: L-threonine from L-aspartate
Step 1 of 5: aspartate kinase (EC 2.7.2.4). Genes: SAMN05216544_1441 (A0A1G9XBZ8)
  L-aspartate + ATP = 4-phospho-L-aspartate + ADP [RHEA:23776]
Step 3 of 5: homoserine dehydrogenase (EC 1.1.1.3). Genes: SAMN05216544_1442 (A0A1G9XC79)
  L-homoserine + NADP(+) = L-aspartate 4-semialdehyde + NADPH + H(+) [RHEA:15761]

Pathway: L-threonine biosynthesis (amino-acid biosynthesis) in Lachnospira pectinoschiza.
